CMP-3-deoxy-D-manno-octulosonate biosynthesis in Rosistilla ulvae

Class: Nucleotide-sugar biosynthesis. Proteins placed by automatic annotation (unreviewed entries).

Sub-pathway: CMP-3-deoxy-D-manno-octulosonate from 3-deoxy-D-manno-octulosonate and CTP
Step 1 of 1: 3-deoxy-manno-octulosonate cytidylyltransferase (EC 2.7.7.38). Genes: kpsU (EC9_12850, A0A517LWX2)
  3-deoxy-alpha-D-manno-oct-2-ulosonate + CTP = CMP-3-deoxy-beta-D-manno-octulosonate + diphosphate [RHEA:23448]
